FoF1-type ATP synthase in Flaviramulus BrNp1-15

Genome GCF_022259695.1 (Bacteroidota); 8 of 12 orthologous groups present.

- AtpA, FoF1-type ATP synthase, alpha subunit (COG0056; EC 7.1.2.2): MBM09_RS02095 (WP_238675195.1, 526 aa)
  ATP + H2O + 4 H(+)(in) = ADP + phosphate + 5 H(+)(out)
- AtpD, FoF1-type ATP synthase, beta subunit (COG0055; EC 7.1.2.2): MBM09_RS02735 (WP_238675320.1, 502 aa)
  ATP + H2O + 4 H(+)(in) = ADP + phosphate + 5 H(+)(out)
- AtpG, FoF1-type ATP synthase, gamma subunit (COG0224; EC 7.1.2.2): MBM09_RS02105 (WP_238675196.1, 286 aa)
  ATP + H2O + 4 H(+)(in) = ADP + phosphate + 5 H(+)(out)
- AtpH, FoF1-type ATP synthase, delta subunit (COG0712; EC 7.1.2.2): MBM09_RS02090 (WP_238675194.1, 178 aa)
  ATP + H2O + 4 H(+)(in) = ADP + phosphate + 5 H(+)(out)
- AtpC, FoF1-type ATP synthase, epsilon subunit (COG0355; EC 7.1.2.2): MBM09_RS02730 (WP_238675319.1, 92 aa)
  ATP + H2O + 4 H(+)(in) = ADP + phosphate + 5 H(+)(out)
- AtpB, FoF1-type ATP synthase, membrane subunit a (COG0356; EC 7.1.2.2): MBM09_RS02075 (WP_238675192.1, 365 aa)
  ATP + H2O + 4 H(+)(in) = ADP + phosphate + 5 H(+)(out)
- AtpF, FoF1-type ATP synthase, membrane subunit b or b' (COG0711; EC 7.1.2.2): MBM09_RS02085 (WP_238675193.1, 166 aa)
  ATP + H2O + 4 H(+)(in) = ADP + phosphate + 5 H(+)(out)
- AtpE, FoF1-type ATP synthase, membrane subunit c/Archaeal/vacuolar-type H+-ATPase, subunit K (COG0636; EC 7.1.2.2): MBM09_RS02080 (WP_104735064.1, 64 aa)
  ATP + H2O + 4 H(+)(in) = ADP + phosphate + 5 H(+)(out)
Not found in this genome: AtpI (COG3312), AtpZ (COG5336), Atp1 (COG5756), AtpR (COG5757)
